Pyruvate fermentation in Budvicia aquatica

Class: Fermentation. Proteins placed by automatic annotation (unreviewed entries).

Sub-pathway: formate from pyruvate
Step 1 of 1: formate C-acetyltransferase (EC 2.3.1.54). Genes: pflB (CRN84_19560, A0A2C6C4V2)
  formate + acetyl-CoA = pyruvate + CoA [RHEA:11844]
